Polypeptide chain elongation in Lapidilactobacillus dextrinicus DSM 20335

Class: Protein biosynthesis. Proteins placed by automatic annotation (unreviewed entries).

Other members. Genes: efp (FC84_GL000096, A0A0R2BH98), efp (FC84_GL000983, A0A0R2BJJ9)
